Coenzyme A biosynthesis in Roseovarius faecimaris

Class: Cofactor biosynthesis. Proteins placed by automatic annotation (unreviewed entries).

Sub-pathway: CoA from (R)-pantothenate
Step 1 of 5: pantothenate kinase (EC 2.7.1.33). Genes: coaX (EI983_06900, A0A6I6IZH4)
  (R)-pantothenate + ATP = (R)-4'-phosphopantothenate + ADP + H(+) [RHEA:16373]
Step 3 of 5: phosphopantothenoylcysteine decarboxylase (EC 4.1.1.36); phosphopantothenate--cysteine ligase (CTP) (EC 6.3.2.5). Genes: coaBC (EI983_03230, A0A6I6INF2)
  N-[(R)-4-phosphopantothenoyl]-L-cysteine + H(+) = (R)-4'-phosphopantetheine + CO2 [RHEA:16793]
  (R)-4'-phosphopantothenate + L-cysteine + CTP = N-[(R)-4-phosphopantothenoyl]-L-cysteine + CMP + diphosphate + H(+) [RHEA:19397]
Step 4 of 5: pantetheine-phosphate adenylyltransferase (EC 2.7.7.3). Genes: coaD (EI983_10600, A0A6I6ITP4)
  (R)-4'-phosphopantetheine + ATP + H(+) = 3'-dephospho-CoA + diphosphate [RHEA:19801]
Step 5 of 5: dephospho-CoA kinase (EC 2.7.1.24). Genes: coaE (EI983_18530, A0A6I6ISF0)
  3'-dephospho-CoA + ATP = ADP + CoA + H(+) [RHEA:18245]
